Lipoteichoic acid biosynthesis in Lactobacillus helveticus CIRM-BIA 953

Class: Cell wall biogenesis. Proteins placed by automatic annotation (unreviewed entries).

Member: D-alanine--[D-alanyl-carrier protein] ligase (EC 6.2.1.54). Genes: dltA (LHCIRMBIA953_01931, U4QGD7)
  holo-[D-alanyl-carrier protein] + D-alanine + ATP = D-alanyl-[D-alanyl-carrier protein] + AMP + diphosphate [RHEA:55132]
Other members. Genes: LHCIRMBIA953_01930 (U4QJA2), LHCIRMBIA953_01928 (U4QN43), dltC (LHCIRMBIA953_01929, U4QNV4)
